Organism: Rattus norvegicus

Inferred computationally, by protein orthology, from the curated human pathway; names of forms and residue numbers follow that pathway's proteins.

Steps (the source gives no order):

Step 1. PIAS3 SUMOylates MITF with SUMO1
Inputs: 2 SUMO1:C93-UBE2I + MITF
Outputs: monoSUMO1-K289,423-MITF + 2 UBE2I
Compartment: nucleoplasm
Enzyme or catalyst: PIAS3, SUMO transferase activity
Where:
  SUMO1:C93-UBE2I = complex of SUMO1-C93-UBE2I, UBE2I-G97-SUMO1
  SUMO1-C93-UBE2I: with S-(glycyl)-L-cysteine (Cys-Gly) at 93
  UBE2I-G97-SUMO1: with S-(glycyl)-L-cysteine (Cys-Gly) at 97
  monoSUMO1-K289,423-MITF: with sumoylated lysine at 289, sumoylated lysine at 423
References, PMID: 15507434
Follows, from another pathway: Transfer of SUMO1 from E1 to UBE2I (UBC9)

Step 2. PIAS1,3,4 SUMOylate MTA1 with SUMO2,3
Inputs: 2 UBE2I:SUMO2,UBE2I:SUMO3 + MTA1
Outputs: polySUMO2,3-K509-MTA1 + 2 UBE2I
Compartment: nucleoplasm
Enzyme or catalyst: PIAS1,3,4, SUMO transferase activity
Where:
  UBE2I:SUMO2,UBE2I:SUMO3 = any of SUMO2:UBE2I, SUMO3:UBE2I
  SUMO2:UBE2I = complex of SUMO2-C93-UBE2I, Sumo3(1-93) {S-(glycyl)-L-cysteine (Cys-Gly) at 93}
  SUMO2-C93-UBE2I: with S-(glycyl)-L-cysteine (Cys-Gly) at 93
  SUMO3:UBE2I = complex of SUMO3-C93-UBE2I, Sumo2(1-92) {S-(glycyl)-L-cysteine (Cys-Gly) at 92}
  SUMO3-C93-UBE2I: with S-(glycyl)-L-cysteine (Cys-Gly) at 93
  polySUMO2,3-K509-MTA1: with sumoylated lysine at 509
  PIAS1,3,4 = any of PIAS1, PIAS3, PIAS4
References, PMID: 21965678

Step 3. Conjugation of SUMO1 to TP53BP1
Inputs: Tp53bp1 + SUMO1:C93-UBE2I
Outputs: UBE2I + Tp53bp1 {sumoylated lysine}
Compartment: nucleoplasm
Enzyme or catalyst: PIAS4, SUMO transferase activity
References, PMID: 20016603, 25114211
Follows, from another pathway: Transfer of SUMO1 from E1 to UBE2I (UBC9)

Step 4. PIAS1 SUMOylates SP3 with SUMO2
Inputs: SP3 + 2 SUMO2:UBE2I
Outputs: polySUMO2-K551-SP3 + 2 UBE2I
Compartment: nucleoplasm
Enzyme or catalyst: PIAS1, SUMO transferase activity
Where:
  polySUMO2-K551-SP3: with sumoylated lysine at 551
References, PMID: 12356736, 18374648, 24782567, 21098080, 26073453, 18617891, 25114211

Step 5. PIAS1,2-1 SUMOylate HIC1 with SUMO1
Inputs: SUMO1:C93-UBE2I + HIC1
Outputs: monoSUMO1-K333-HIC1 + UBE2I
Compartment: nucleoplasm
Enzyme or catalyst: PIAS1,2-1, SUMO transferase activity
Where:
  monoSUMO1-K333-HIC1: with sumoylated lysine at 333
  PIAS1,2-1 = any of PIAS1, PIAS2-1 (Pias2)
References, PMID: 20547755, 17283066, 27935866, 23417673
Follows, from another pathway: Transfer of SUMO1 from E1 to UBE2I (UBC9)

Step 6. UBE2I (UBC9), PIAS1 SUMOylate FOXL2 with SUMO1
Inputs: 3 SUMO1:C93-UBE2I + D4A0S1
Outputs: monoSUMO1-K25,K114,K150-FOXL2 homologue D4A0S1 + 3 UBE2I
Compartment: nucleoplasm
Enzyme or catalyst: UBE2I,PIAS1, SUMO transferase activity
Where:
  monoSUMO1-K25,K114,K150-FOXL2 homologue D4A0S1: with sumoylated lysine at 25, sumoylated lysine at 114, sumoylated lysine at 150
  UBE2I,PIAS1 = any of PIAS1, SUMO1:C93-UBE2I
References, PMID: 22022399, 20209145, 24390485, 19744555
Follows, from another pathway: Transfer of SUMO1 from E1 to UBE2I (UBC9)

Step 7. SUMOylation of TFAP2C with SUMO1
Inputs: 2 SUMO1:C93-UBE2I + TFAP2C homodimer
Outputs: SUMO1:TFAP2C homodimer + 2 UBE2I
Compartment: nucleoplasm
Enzyme or catalyst: SUMO1:C93-UBE2I, SUMO transferase activity (active unit: UBE2I)
Where:
  TFAP2C homodimer = complex of 2 TFAP2C
  SUMO1:TFAP2C homodimer = complex of 2 monoSUMO1-K10-TFAP2C
  monoSUMO1-K10-TFAP2C: with sumoylated lysine at 10
References, PMID: 12072434
Follows, from another pathway: AP-2 (TFAP2) transcription factors form homo- and heterodimers; Transfer of SUMO1 from E1 to UBE2I (UBC9)

Step 8. PIAS1 SUMOylates SP3 with SUMO1
Inputs: SP3 + SUMO1:C93-UBE2I
Outputs: UBE2I + monoSUMO1-K551-SP3
Compartment: nucleoplasm
Enzyme or catalyst: PIAS1, SUMO transferase activity
Where:
  monoSUMO1-K551-SP3: with sumoylated lysine at 551
References, PMID: 12356736, 16781829, 18374648, 15247228, 12419227, 18617891, 15494207, 25114211
Follows, from another pathway: Transfer of SUMO1 from E1 to UBE2I (UBC9)

Genes (15): D4A0S1, Hic1, Mitf, Mta1, Pias1, Pias2, Pias3, Pias4, Sp3, Sumo1, Sumo2, Sumo3, Tfap2c, Tp53bp1, Ube2i

These steps make up the pathway: SUMOylation of transcription factors
Reactome R-RNO-3232118

Part of: SUMO E3 ligases SUMOylate target proteins

References, PMID: 19107415, 18031228, 16095902, 19616654, 15209380, 21892772